Organism: Chlamydomonas reinhardtii
Source: MapMan bin assignment (MapMan 3, JGI v5.5)

Degradation (1):
CHLRE_07g335350v5

MapMan bin: not assigned;RNA > regulation of transcription > unclassified;secondary metabolism > N misc > alkaloid-like;amino acid metabolism
Parent bin: not assigned;RNA > regulation of transcription > unclassified;secondary metabolism > N misc
Child terms with annotated genes: not assigned;RNA > regulation of transcription > unclassified;secondary metabolism > N misc > alkaloid-like;amino acid metabolism > degradation (1)
